Gluconeogenesis in Pontixanthobacter aestiaquae

Class: Carbohydrate biosynthesis. Proteins placed by automatic annotation (unreviewed entries).

Member: glucose-6-phosphate isomerase (EC 5.3.1.9). Genes: pgi (GRI35_08295, A0A844Z7Q7)
  alpha-D-glucose 6-phosphate = beta-D-fructose 6-phosphate [RHEA:11816]
Member: triose-phosphate isomerase (EC 5.3.1.1). Genes: tpiA (GRI35_09775, A0A844Z761)
  D-glyceraldehyde 3-phosphate = dihydroxyacetone phosphate [RHEA:18585]
Member: phosphoenolpyruvate carboxykinase (ATP) (EC 4.1.1.49). Genes: pckA (GRI35_06685, A0A844Z893)
  oxaloacetate + ATP = phosphoenolpyruvate + ADP + CO2 [RHEA:18617]
